Responses to stimuli: abiotic stimuli and stresses

Organism: Corchorus capsularis
Source: Plant Reactome R-CCP-8932729; GO: response to stimulus (GO:0050896)

Inferred computationally, by protein orthology, from the curated rice pathway; names of forms and residue numbers follow that pathway's proteins.

Contains the pathways:
- Response to cold temperature
- Response to submergence
- Response to Drought
- Flowering under drought stress
- Response to heavy metals
- Response to salinity
- Gravitropism under normal or artificial gravity environments

Members (sub-pathways included) (172): CCACVL1_00321, CCACVL1_00558, CCACVL1_00631, CCACVL1_01767, CCACVL1_01788, CCACVL1_02225, CCACVL1_02292, CCACVL1_02453, CCACVL1_02568, CCACVL1_02769, CCACVL1_02798, CCACVL1_03234, CCACVL1_03480, CCACVL1_03717, CCACVL1_03973, CCACVL1_04513, CCACVL1_04552, CCACVL1_04596, CCACVL1_04611, CCACVL1_04695, CCACVL1_04832, CCACVL1_04941, CCACVL1_05127, CCACVL1_05541, CCACVL1_05609, CCACVL1_05742, CCACVL1_05758, CCACVL1_05822, CCACVL1_06894, CCACVL1_06990, CCACVL1_07466, CCACVL1_07649, CCACVL1_07769, CCACVL1_07910, CCACVL1_08055, CCACVL1_08308, CCACVL1_08430, CCACVL1_08456, CCACVL1_08870, CCACVL1_08928, CCACVL1_08945, CCACVL1_09290, CCACVL1_09506, CCACVL1_09620, CCACVL1_09673, CCACVL1_09878, CCACVL1_09906, CCACVL1_09946, CCACVL1_10036, CCACVL1_10118, CCACVL1_10456, CCACVL1_10842, CCACVL1_10864, CCACVL1_11364, CCACVL1_11657, CCACVL1_11722, CCACVL1_12037, CCACVL1_12042, CCACVL1_12072, CCACVL1_12189, CCACVL1_12301, CCACVL1_12482, CCACVL1_12558, CCACVL1_12849, CCACVL1_12868, CCACVL1_13149, CCACVL1_13276, CCACVL1_13322, CCACVL1_13358, CCACVL1_13475, CCACVL1_13537, CCACVL1_13773, CCACVL1_13786, CCACVL1_13843, CCACVL1_14010, CCACVL1_14019, CCACVL1_14038, CCACVL1_14338, CCACVL1_14440, CCACVL1_14654, CCACVL1_14832, CCACVL1_14929, CCACVL1_14931, CCACVL1_15399, CCACVL1_15451, CCACVL1_15645, CCACVL1_15885, CCACVL1_15974, CCACVL1_16139, CCACVL1_16348, CCACVL1_16349, CCACVL1_16351, CCACVL1_16499, CCACVL1_16552, CCACVL1_16665, CCACVL1_16782, CCACVL1_16816, CCACVL1_16921, CCACVL1_16966, CCACVL1_17080, CCACVL1_17107, CCACVL1_17171, CCACVL1_17662, CCACVL1_17749, CCACVL1_17834, CCACVL1_17946, CCACVL1_18269, CCACVL1_18702, CCACVL1_18980, CCACVL1_19022, CCACVL1_19248, CCACVL1_19285, CCACVL1_19428, CCACVL1_19430, CCACVL1_19501, CCACVL1_20289, CCACVL1_20390, CCACVL1_20454, CCACVL1_20455, CCACVL1_20505, CCACVL1_20674, CCACVL1_20773, CCACVL1_20880, CCACVL1_21092, CCACVL1_21427, CCACVL1_21646, CCACVL1_21665, CCACVL1_21735, CCACVL1_22010, CCACVL1_22361, CCACVL1_22508, CCACVL1_22818, CCACVL1_23024, CCACVL1_23091, CCACVL1_23363, CCACVL1_23364, CCACVL1_23406, CCACVL1_23651, CCACVL1_23974, CCACVL1_23991, CCACVL1_24046, CCACVL1_24416, CCACVL1_24431, CCACVL1_24464, CCACVL1_24466, CCACVL1_24733, CCACVL1_25098, CCACVL1_26215, CCACVL1_26221, CCACVL1_26314, CCACVL1_26410, CCACVL1_26507, CCACVL1_26709, CCACVL1_26798, CCACVL1_27020, CCACVL1_27419, CCACVL1_27487, CCACVL1_27672, CCACVL1_27709, CCACVL1_27789, CCACVL1_28594, CCACVL1_28802, CCACVL1_29126, CCACVL1_29676, CCACVL1_29680, CCACVL1_29855, CCACVL1_30172, CCACVL1_30458, CCACVL1_30625, CCACVL1_30636, CCACVL1_30964, CCACVL1_30972
Oryza sativa Japonica Group genes: CPK13, CPK5, RBOHE, RBOHF